Type IV secretion system in Picosynechococcus sp. PCC 7002

Genome GCF_000019485.1 (Cyanobacteriota); 1 of 18 orthologous groups present.

- VirB4, Type IV secretion system ATPase VirB4 (COG3451): SYNPCC7002_RS15075 (WP_012308619.1, 921 aa)
Not found in this genome: VirB1 (COG6031), VirB2 (COG3838), VirB3 (COG3702), VirB5 (COG6032), VirB6 (COG3704), VirB7 (COG6033), VirB8 (COG3736), VirB9 (COG3504), VirB10 (COG2948), VirB11 (COG0630), VirD2 (COG3843), VirD4 (COG3505), VirJ (COG3946), TraF (COG4959), TrbD (COG5268), TrbF (COG3701), TrbL (COG3846)
